L-methionine biosynthesis via de novo pathway in Neisseria weixii

Class: Amino-acid biosynthesis. Proteins placed by automatic annotation (unreviewed entries).

Sub-pathway: L-homoserine from L-aspartate
Step 1 of 3: aspartate kinase (EC 2.7.2.4). Genes: EGK74_02115 (A0A3N4N445)
  L-aspartate + ATP = 4-phospho-L-aspartate + ADP [RHEA:23776]
Step 2 of 3: aspartate-semialdehyde dehydrogenase (EC 1.2.1.11). Genes: asd (EGK74_00810, A0A3N4N469)
  L-aspartate 4-semialdehyde + phosphate + NADP(+) = 4-phospho-L-aspartate + NADPH + H(+) [RHEA:24284]

Sub-pathway: L-methionine from L-homocysteine (MetE route)
Step 1 of 1: 5-methyltetrahydropteroyltriglutamate--homocysteine S-methyltransferase (EC 2.1.1.14). Genes: metE (EGK74_03865, A0A3N4NDS7)
  5-methyltetrahydropteroyltri-L-glutamate + L-homocysteine = tetrahydropteroyltri-L-glutamate + L-methionine [RHEA:21196]

Sub-pathway: O-succinyl-L-homoserine from L-homoserine
Step 1 of 1: homoserine O-succinyltransferase (EC 2.3.1.46). Genes: metXS (EGK74_10120, A0A3N4MME1)
  L-homoserine + succinyl-CoA = O-succinyl-L-homoserine + CoA [RHEA:22008]

Not placed at a step:
Other members. Genes: EGK74_07430 (A0A3N4NID0)
